# Vitamin B6 Metabolism (SMP0646294, PW686639)

Organism: Aeromonas caviae Ae398
Category: Metabolite Pathway / Metabolic
Propagated by homology from SMP0000910

## Summary
Vitamin B6 metabolism in bacteria involves the biosynthesis and utilization of various forms of Vitamin B6, primarily pyridoxal 5'-phosphate (PLP), the active form of the vitamin. Bacteria can synthesize Vitamin B6 through two main pathways: the de novo DXP-independent pathway (pyridoxal phosphate biosynthesis I) and the DXP-dependent pathway. In the de novo pathway, key enzymes like Pdx1 and Pdx2 convert intermediates into pyridoxine 5'-phosphate (PNP), which is then oxidized to PLP by the enzyme pyridoxine phosphate oxidase (PdxH). PLP acts as a cofactor for various enzymes involved in amino acid metabolism, including transaminases, decarboxylases, and racemases.Bacteria rely on PLP for critical cellular processes, including amino acid metabolism, stress response, and protection against oxidative damage.

## Reactions among these elements
1. 2-Amino-3-oxo-4-phosphonooxybutyrate + Hydrogen Ion => 2-Amino-3-phosphonopropionic acid + Carbon dioxide

## Compounds and other labels in the diagram
1-Deoxy-D-xylulose 5-phosphate; 2-Amino-3-oxo-4-phosphonooxybutyrate; 2-Amino-3-phosphonopropionic acid; 2-Oxo-3-hydroxy-4-phosphobutanoic acid; 4-Phospho-D-erythronate; [PTS enzyme I]-L-histidine;  [PTS enzyme I]-Nπ-phospho-L-histidine; Adenosine diphosphate; Adenosine triphosphate; Ammonium; Carbon dioxide; D-Erythrose 4-phosphate; D-Glyceraldehyde 3-phosphate; Erythrose; Hydrogen Ion; Hydrogen peroxide; L-Glutamic acid; NAD; NADH; O-Phospho-4-hydroxy-L-threonine; Oxoglutaric acid; Oxygen; Phosphate; Pyridoxal; Pyridoxal 5'-phosphate; Pyridoxamine; Pyridoxamine 5'-phosphate; Pyridoxine; Pyridoxine 5'-phosphate; Pyruvic acid; Water